Pathway: Arginine biosynthesis - Terrihabitans soli
KEGG pathway tso00220
Organism: Terrihabitans soli (Prokaryotes > Bacteria > Alphaproteobacteria > Terrihabitans)
Genes are placed on KEGG's reference pathway by orthology. The organism may not use every step.
Class: Metabolism > Amino acid metabolism

[Ornithine biosynthesis, glutamate => ornithine (module M00028, complete in this genome)]
1) L-Glutamate => N-Acetyl-L-glutamate. Acetyl-CoA + L-Glutamate <=> CoA + N-Acetyl-L-glutamate (R00259, EC 2.3.1.1). Catalysed by glutamate N-acetyltransferase / amino-acid N-acetyltransferase: argJ (IZ6_04540).
2) N-Acetyl-L-glutamate => N-Acetyl-L-glutamate 5-phosphate. ATP + N-Acetyl-L-glutamate <=> ADP + N-Acetyl-L-glutamate 5-phosphate (R02649, EC 2.7.2.8). Catalysed by acetylglutamate kinase: argB (IZ6_24390).
3) N-Acetyl-L-glutamate 5-phosphate => N-Acetyl-L-glutamate 5-semialdehyde. N-Acetyl-L-glutamate 5-semialdehyde + Orthophosphate + NADP+ <=> N-Acetyl-L-glutamate 5-phosphate + NADPH + H+ (R03443, EC 1.2.1.38). Catalysed by N-acetyl-gamma-glutamyl-phosphate reductase: argC (IZ6_16270).
4) N-Acetyl-L-glutamate 5-semialdehyde => N-Acetylornithine. N-Acetylornithine + 2-Oxoglutarate <=> N-Acetyl-L-glutamate 5-semialdehyde + L-Glutamate (R02283, EC 2.6.1.11). Catalysed by acetylornithine/N-succinyldiaminopimelate aminotransferase: argD (IZ6_26920).
5) N-Acetylornithine => L-Ornithine. N-Acetylornithine + H2O <=> Acetate + L-Ornithine (R00669, EC 3.5.1.16). Catalysed by acetylornithine deacetylase: IZ6_13880, IZ6_26880. Alternatively: N-Acetylornithine + L-Glutamate <=> L-Ornithine + N-Acetyl-L-glutamate (R02282, EC 2.3.1.35). Catalysed by glutamate N-acetyltransferase / amino-acid N-acetyltransferase: argJ.

[Arginine biosynthesis, ornithine => arginine (module M00844, complete in this genome)]
1) Carbamoyl phosphate + L-Ornithine => L-Citrulline. Carbamoyl phosphate + L-Ornithine <=> Orthophosphate + L-Citrulline (R01398, EC 2.1.3.3). Catalysed by ornithine carbamoyltransferase: argF (IZ6_26910).
2) L-Citrulline + L-Aspartate => N-(L-Arginino)succinate. ATP + L-Citrulline + L-Aspartate <=> AMP + Diphosphate + N-(L-Arginino)succinate (R01954, EC 6.3.4.5). Catalysed by argininosuccinate synthase: argG (IZ6_31350).
3) N-(L-Arginino)succinate => L-Arginine + Fumarate. N-(L-Arginino)succinate <=> Fumarate + L-Arginine (R01086, EC 4.3.2.1). Catalysed by argininosuccinate lyase: argH (IZ6_02960).

[Ornithine-ammonia cycle (module M00978, partly present)]
1) Ammonia => L-Glutamine. ATP + L-Glutamate + Ammonia <=> ADP + Orthophosphate + L-Glutamine (R00253, EC 6.3.1.2). Catalysed by glutamine synthetase: glnA (IZ6_14590), IZ6_22390, glnA2 (IZ6_25810), IZ6_30560.
2) L-Glutamine => Carbamoyl phosphate. 2 ATP + L-Glutamine + HCO3- + H2O <=> 2 ADP + Orthophosphate + L-Glutamate + Carbamoyl phosphate (R00575, EC 6.3.5.5). Catalysed by carbamoyl-phosphate synthase large subunit: carB (IZ6_21760); carbamoyl-phosphate synthase small subunit: carA (IZ6_21610).
3) Carbamoyl phosphate => L-Citrulline. Reaction R01398 (argF), as in step 1 of module M00844.
4) L-Citrulline => N-(L-Arginino)succinate. Reaction R01954 (argG), as in step 2 of module M00844.
5) N-(L-Arginino)succinate => L-Arginine. Reaction R01086 (argH), as in step 3 of module M00844.
6) L-Arginine => CO2 + Ammonia. Reaction R13308. No gene is listed for this step.

[Further reactions]
* N-Acetyl-L-citrulline => L-Citrulline. N-Acetyl-L-citrulline + H2O <=> Acetate + L-Citrulline (R09107, EC 3.5.1.16). Catalysed by acetylornithine deacetylase: IZ6_13880, IZ6_26880.
* L-Glutamate <=> Ammonia. L-Glutamate + NAD+ + H2O <=> 2-Oxoglutarate + Ammonia + NADH + H+ (R00243, EC 1.4.1.2). Catalysed by glutamate dehydrogenase: IZ6_02340.
* L-Arginine <=> L-Citrulline. L-Arginine + H2O <=> L-Citrulline + Ammonia (R00552, EC 3.5.3.6). Catalysed by arginine deiminase: arcA (IZ6_17100).
* L-Glutamine => Ammonia. L-Glutamine + H2O <=> L-Glutamate + Ammonia (R00256, EC 3.5.1.2, 6.3.5.5). Catalysed by carbamoyl-phosphate synthase large subunit: carB; carbamoyl-phosphate synthase small subunit: carA; phosphoribosylformylglycinamidine synthase subunit PurQ / glutaminase: purQ (IZ6_23130).
* Urea <=> Urea-1-carboxylate. ATP + Urea + HCO3- <=> ADP + Orthophosphate + Urea-1-carboxylate (R00774, EC 6.3.4.6). Catalysed by urea/guanidine carboxylase: IZ6_30610.
* Urea-1-carboxylate => CO2. Urea-1-carboxylate + H2O <=> 2 CO2 + 2 Ammonia (R00005, EC 3.5.1.54). Catalysed by allophanate hydrolase: IZ6_30600.
* Urea => Ammonia + HCO3-. Urea + 2 H2O <=> HCO3- + 2 Ammonia (R13420, EC 3.5.1.5). Catalysed by urease subunit alpha: ureC (IZ6_22560); urease subunit gamma/beta: ureAB (IZ6_22540).
* 2-Oxoglutarate => L-Glutamate. L-Aspartate + 2-Oxoglutarate <=> Oxaloacetate + L-Glutamate (R00355, EC 2.6.1.1). Catalysed by aspartate aminotransferase: aatA3 (IZ6_21810).

[Modules complete in this genome]
* Ornithine biosynthesis, glutamate => ornithine (M00028)
* Arginine biosynthesis, ornithine => arginine (M00844)
